Brast07G141700 targets
Brachypodium stacei, PlantRegMap

Method: promoter motif matches that lie in conserved elements or pass the FunTFBS conservation filter

Targets with a functional binding site (FunTFBS) (8):
Brast04G073000, Brast04G325500, Brast06G141800, Brast08G226700, Brast08G226800, Brast05G244800, Brast06G031600, Brast01G113500

Targets with a motif in a conserved element (37):
Brast02G393200, Brast01G148600, Brast09G049600, Brast07G179700, Brast02G171800, Brast01G074200, Brast07G089800, Brast02G079300, Brast05G250300, Brast05G035500, Brast07G094000, Brast06G061400, Brast08G206400, Brast02G297100, Brast01G123700, Brast09G087800, Brast04G329000, Brast04G083500, Brast08G080000, Brast04G174700, Brast10G014900, Brast01G123600, Brast04G066100, Brast03G200600, Brast02G171900,
Brast01G120200, Brast04G101500, Brast04G046300, Brast02G283300, Brast09G097900, Brast04G107000, Brast02G092600, Brast02G136400, Brast01G102800, Brast05G231800, Brast10G097000, Brast02G014200
